5-aminoimidazole ribonucleotide biosynthesis II

Organism: Arabidopsis thaliana
Source: AraCyc 15.0
This pathway was predicted computationally in this organism.

Identifier: PWY-6122
Pathway class: 5-Aminoimidazole Ribonucleotide Biosynthesis
Evidence: computational

Summary:
Supporting evidence for this pathway in Arabidopsis thaliana col: Enzyme(s) that catalyzes one or more of the key reactions in this pathway were predicted in Arabidopsis thaliana col. 

Summary from MetaCyc:

5-Amino-1-(5-phospho-β-D-ribosyl)imidazole (AIR) is a key intermediate in the biosynthesis of purine nocleotides and thiamine. It is synthesized from 5-phospho-α-D-ribose 1-diphosphate (PRPP) in 5 steps, which are catalyzed in most organisms by the enzymes amidophosphoribosyltransferase, phosphoribosylamine-glycine ligase, phosphoribosylglycinamide formyltransferase 1, phosphoribosylformylglycinamide synthetase and phosphoribosylformylglycinamide cyclo-ligase, as described in 5-aminoimidazole ribonucleotide biosynthesis I.

In this variant of the pathway, found in Escherichia coli, the third step is catalyzed by a different enzyme - phosphoribosylglycinamide formyltransferase 2. Unlike phosphoribosylglycinamide formyltransferase 1, which utilizes 10-formyl-tetrahydrofolate mono-L-glutamate as the formyl donor, phosphoribosylglycinamide formyltransferase 2 utilizes formate. The two enzymes share little homology.

Escherichia coli does have phosphoribosylglycinamide formyltransferase 1 as well, and both enzymes are used, as can be seen in superpathway of 5-aminoimidazole ribonucleotide biosynthesis.

Reaction steps:
1. 5-phospho-α-D-ribose 1-diphosphate + L-glutamine + H2O => 5-phospho-β-D-ribosylamine + diphosphate + L-glutamate (EC 2.4.2.14; PRPPAMIDOTRANS-RXN; location: plastid stroma, cytosol)
   enzyme: amidophosphoribosyltransferase, encoded by AT4G34740.1; located in plastid stroma; evidence: author statement, computational, experimental, PMID 14977588, 7948903
   enzyme: amidophosphoribosyltransferase, encoded by AT2G16570.1; evidence: computational, PMID 7948903
   enzyme: amidophosphoribosyltransferase, encoded by AT4G38880.1; evidence: computational
2. ATP + 5-phospho-β-D-ribosylamine + glycine => H+ + ADP + phosphate + N1-(5-phospho-β-D-ribosyl)glycinamide (EC 6.3.4.13; GLYRIBONUCSYN-RXN)
   enzyme: glycinamide ribonucleotide synthetase, encoded by AT1G09830.1; evidence: experimental, PMID 7920700
3. N1-(5-phospho-β-D-ribosyl)glycinamide + formate + ATP => H+ + N2-formyl-N1-(5-phospho-β-D-ribosyl)glycinamide + ADP + phosphate (EC 2.1.2; GARTRANSFORMYL2-RXN)
   enzyme: phosphoribosylglycinamide formyltransferase, encoded by AT1G31220.1; evidence: experimental, PMID 7920700
4. ATP + N2-formyl-N1-(5-phospho-β-D-ribosyl)glycinamide + L-glutamine + H2O => H+ + L-glutamate + ADP + phosphate + 2-(formamido)-N1-(5-phospho-β-D-ribosyl)acetamidine (EC 6.3.5.3; FGAMSYN-RXN)
   enzyme: phosphoribosylformylglycinamidine synthase, encoded by AT2G46308.1; evidence: computational
   enzyme: phosphoribosylformylglycinamidine synthase, encoded by AT1G74260.1; evidence: author statement, PMID 18441219
5. ATP + 2-(formamido)-N1-(5-phospho-β-D-ribosyl)acetamidine => H+ + ADP + phosphate + 5-amino-1-(5-phospho-β-D-ribosyl)imidazole (EC 6.3.3.1; AIRS-RXN)
   enzyme: phosphoribosylformylglycinamidine cyclo-ligase, encoded by AT3G55010.1; evidence: computational, experimental, PMID 8108507, 4084560, 3036807, 7920700

Genes (8): ASE2, ASE1, ASE3, PUR2, AT1G31220, AT2G46308, PUR4, PUR5
